AGORA2 Vallitalea guaymasensis L81: Nucleotide salvage pathway
Organism: Vallitalea guaymasensis L81
4 reactions and 7 genes.

1. Adenine Phosphoribosyltransferase, EC 2.4.2.7, 2.4.2.8
   Adenine + 5-Phospho-alpha-D-ribose 1-diphosphate -> AMP + Diphosphate  (cytosol)
   Genes: VguL81_RS24260 or VguL81_RS11860 or VguL81_RS02905
   Rhea 16612; KEGG R00190; MetaNetX MNXR95482

2. Guanine Phosphoribosyltransferase, EC 2.4.2.22, 2.4.2.7, 2.4.2.8
   Guanine + 5-Phospho-alpha-D-ribose 1-diphosphate -> GMP + Diphosphate  (cytosol)
   Genes: VguL81_RS11955 or VguL81_RS02980
   Rhea 25427; KEGG R01229; MetaNetX MNXR100409

3. Hypoxanthine Phosphoribosyltransferase (Hypoxanthine), EC 2.4.2.8
   Hypoxanthine + 5-Phospho-alpha-D-ribose 1-diphosphate -> IMP + Diphosphate  (cytosol)
   Genes: VguL81_RS11955 or VguL81_RS02980
   Rhea 17976; KEGG R01132; MetaNetX MNXR100752

4. uracil phosphoribosyltransferase, EC 2.4.2.9
   5-Phospho-alpha-D-ribose 1-diphosphate + uracil -> Diphosphate + UMP  (cytosol)
   Genes: (VguL81_RS14125 or VguL81_RS21555) and VguL81_RS21555
   KEGG R00966; MetaNetX MNXR105142

Genes: VguL81_RS24260, VguL81_RS11860, VguL81_RS02905, VguL81_RS11955, VguL81_RS02980, VguL81_RS14125, VguL81_RS21555